Prostaglandin biosynthesis in Falcunculus frontatus

Class: Lipid metabolism. Proteins placed by automatic annotation (unreviewed entries).

Member: prostaglandin-E synthase (EC 5.3.99.3). Genes: Ptges2 (FALFRO_R03893, A0A7K6KUS0)
  prostaglandin H2 = prostaglandin E2 [RHEA:12893]
  prostaglandin H2 = (12S)-hydroxy-(5Z,8E,10E)-heptadecatrienoate + malonaldehyde [RHEA:48644]
Member. Genes: Ptgs1 (FALFRO_R07851, A0A7K6KQQ5)
  (9Z,12Z)-octadecadienoate + AH2 + O2 = (13S)-hydroxy-(9Z,11E)-octadecadienoate + A + H2O [RHEA:75451]
  (9Z,12Z)-octadecadienoate + AH2 + O2 = (13R)-hydroxy-(9Z,11E)-octadecadienoate + A + H2O [RHEA:75455]
  (9Z,12Z)-octadecadienoate + AH2 + O2 = (9R)-hydroxy-(10E,12Z)-octadecadienoate + A + H2O [RHEA:75447]
  (9Z,12Z)-octadecadienoate + AH2 + O2 = (9S)-hydroxy-(10E,12Z)-octadecadienoate + A + H2O [RHEA:75459]
Member. Genes: Ptgs2 (FALFRO_R01118, A0A7K6LLV4)
  (9Z,12Z)-octadecadienoate + AH2 + O2 = (9S)-hydroxy-(10E,12Z)-octadecadienoate + A + H2O [RHEA:75459]
  (9Z,12Z)-octadecadienoate + AH2 + O2 = (13S)-hydroxy-(9Z,11E)-octadecadienoate + A + H2O [RHEA:75451]
  (9Z,12Z)-octadecadienoate + AH2 + O2 = (13R)-hydroxy-(9Z,11E)-octadecadienoate + A + H2O [RHEA:75455]
  (9Z,12Z)-octadecadienoate + AH2 + O2 = (9R)-hydroxy-(10E,12Z)-octadecadienoate + A + H2O [RHEA:75447]
